# Glycolysis / Gluconeogenesis - Chitinophaga filiformis
KEGG pathway cfil00010
Organism: Chitinophaga filiformis (Prokaryotes > Bacteria > Bacteroidota > Chitinophaga)
Genes are placed on KEGG's reference pathway by orthology. The organism may not use every step.
Class: Metabolism > Carbohydrate metabolism

Glycolysis (Embden-Meyerhof pathway), glucose => pyruvate (module M00001, complete in this genome)
1) alpha-D-Glucose => alpha-D-Glucose 6-phosphate. ATP + alpha-D-Glucose <=> ADP + alpha-D-Glucose 6-phosphate (R01786, EC 2.7.1.2). Catalysed by glucokinase: MYF79_28720. Alternatively: Polyphosphate + alpha-D-Glucose <=> Polyphosphate + alpha-D-Glucose 6-phosphate (R02189, EC 2.7.1.63). Catalysed by polyphosphate glucokinase: MYF79_17125.
2) alpha-D-Glucose 6-phosphate <=> D-Fructose 6-phosphate (R13199, EC 5.3.1.9). Catalysed by glucose-6-phosphate isomerase: pgi (MYF79_22825).
3) D-Fructose 6-phosphate => D-Fructose 1,6-bisphosphate. ATP + D-Fructose 6-phosphate <=> ADP + D-Fructose 1,6-bisphosphate (R00756, EC 2.7.1.11). Catalysed by 6-phosphofructokinase 1: pfkA (MYF79_11455); 6-phosphofructokinase 2: MYF79_15695.
4) D-Fructose 1,6-bisphosphate <=> Glycerone phosphate + D-Glyceraldehyde 3-phosphate (R01068, EC 4.1.2.13). Catalysed by fructose-bisphosphate aldolase, class II: fbaA (MYF79_19550); fructose-bisphosphate aldolase, class I: MYF79_16920.
5) Glycerone phosphate <=> D-Glyceraldehyde 3-phosphate. D-Glyceraldehyde 3-phosphate <=> Glycerone phosphate (R01015, EC 5.3.1.1). Catalysed by triosephosphate isomerase (TIM): tpiA (MYF79_26870).
6) D-Glyceraldehyde 3-phosphate <=> 3-Phospho-D-glyceroyl phosphate. D-Glyceraldehyde 3-phosphate + Orthophosphate + NAD+ <=> 3-Phospho-D-glyceroyl phosphate + NADH + H+ (R01061, EC 1.2.1.12). Catalysed by glyceraldehyde 3-phosphate dehydrogenase (phosphorylating): gap (MYF79_22905), MYF79_28165, gap (MYF79_06940).
7) 3-Phospho-D-glyceroyl phosphate <=> 3-Phospho-D-glycerate. ATP + 3-Phospho-D-glycerate <=> ADP + 3-Phospho-D-glyceroyl phosphate (R01512, EC 2.7.2.3). Catalysed by phosphoglycerate kinase: MYF79_06945.
8) 3-Phospho-D-glycerate <=> 2-Phospho-D-glycerate. 2-Phospho-D-glycerate <=> 3-Phospho-D-glycerate (R01518, EC 5.4.2.12). Catalysed by 2,3-bisphosphoglycerate-independent phosphoglycerate mutase: gpmI (MYF79_02450).
9) 2-Phospho-D-glycerate <=> Phosphoenolpyruvate. 2-Phospho-D-glycerate <=> Phosphoenolpyruvate + H2O (R00658, EC 4.2.1.11). Catalysed by enolase 1/2/3: eno (MYF79_05840).
10) Phosphoenolpyruvate => Pyruvate. ATP + Pyruvate <=> ADP + Phosphoenolpyruvate (R00200, EC 2.7.1.40). Catalysed by pyruvate kinase: pyk (MYF79_11450).

Gluconeogenesis, oxaloacetate => fructose-6P (module M00003, complete in this genome)
1) Oxaloacetate => Phosphoenolpyruvate. ATP + Oxaloacetate <=> ADP + Phosphoenolpyruvate + CO2 (R00341, EC 4.1.1.49). Catalysed by phosphoenolpyruvate carboxykinase (ATP): pckA (MYF79_30345).
2) Phosphoenolpyruvate <=> 2-Phospho-D-glycerate. Reaction R00658 (eno), as in step 9 of module M00001.
3) 2-Phospho-D-glycerate <=> 3-Phospho-D-glycerate. Reaction R01518 (gpmI), as in step 8 of module M00001.
4) 3-Phospho-D-glycerate <=> 3-Phospho-D-glyceroyl phosphate. Reaction R01512 (MYF79_06945), as in step 7 of module M00001.
5) 3-Phospho-D-glyceroyl phosphate <=> D-Glyceraldehyde 3-phosphate. Reaction R01061 (gap, MYF79_28165), as in step 6 of module M00001.
6) D-Glyceraldehyde 3-phosphate <=> Glycerone phosphate. Reaction R01015 (tpiA), as in step 5 of module M00001.
7) Glycerone phosphate + D-Glyceraldehyde 3-phosphate <=> D-Fructose 1,6-bisphosphate. Reaction R01068 (fbaA, MYF79_16920), as in step 4 of module M00001.
8) D-Fructose 1,6-bisphosphate => D-Fructose 6-phosphate. D-Fructose 1,6-bisphosphate + H2O <=> D-Fructose 6-phosphate + Orthophosphate (R00762, EC 3.1.3.11). Catalysed by fructose-1,6-bisphosphatase I: fbp (MYF79_22405).

Pyruvate oxidation, pyruvate => acetyl-CoA (module M00307, complete in this genome)
1) Pyruvate + Thiamin diphosphate => 2-(alpha-Hydroxyethyl)thiamine diphosphate. Pyruvate + Thiamin diphosphate <=> 2-(alpha-Hydroxyethyl)thiamine diphosphate + CO2 (R00014, EC 1.2.4.1). Catalysed by pyruvate dehydrogenase E1 component subunit alpha: pdhA (MYF79_22640); pyruvate dehydrogenase E1 component subunit beta: MYF79_11230.
2) 2-(alpha-Hydroxyethyl)thiamine diphosphate + Enzyme N6-(lipoyl)lysine <=> [Dihydrolipoyllysine-residue acetyltransferase] S-acetyldihydrolipoyllysine + Thiamin diphosphate (R03270, EC 1.2.4.1). Catalysed by pyruvate dehydrogenase E1 component subunit alpha: pdhA; pyruvate dehydrogenase E1 component subunit beta: MYF79_11230.
3) [Dihydrolipoyllysine-residue acetyltransferase] S-acetyldihydrolipoyllysine <=> Acetyl-CoA + Enzyme N6-(dihydrolipoyl)lysine. Acetyl-CoA + Enzyme N6-(dihydrolipoyl)lysine <=> CoA + [Dihydrolipoyllysine-residue acetyltransferase] S-acetyldihydrolipoyllysine (R02569, EC 2.3.1.12). Catalysed by pyruvate dehydrogenase E2 component (dihydrolipoyllysine-residue acetyltransferase): MYF79_31090.
- Alternative to steps 1-3: Pyruvate => Acetyl-CoA. Pyruvate + CoA + NAD+ <=> Acetyl-CoA + CO2 + NADH + H+ (R00209, EC 1.2.1.104). Catalysed by pyruvate dehydrogenase E1 component subunit alpha: pdhA; pyruvate dehydrogenase E1 component subunit beta: MYF79_11230; dihydrolipoyl dehydrogenase: lpdA (MYF79_27150); pyruvate dehydrogenase E2 component (dihydrolipoyllysine-residue acetyltransferase): MYF79_31090. Alternatively: 2 Reduced ferredoxin + Acetyl-CoA + CO2 + 2 H+ <=> 2 Oxidized ferredoxin + Pyruvate + CoA (R01196, EC 1.2.7.11). Catalysed by 2-oxoglutarate/2-oxoacid ferredoxin oxidoreductase subunit alpha: MYF79_05800; 2-oxoglutarate/2-oxoacid ferredoxin oxidoreductase subunit beta: MYF79_05125.
4) Enzyme N6-(dihydrolipoyl)lysine <=> Enzyme N6-(lipoyl)lysine. Enzyme N6-(dihydrolipoyl)lysine + NAD+ <=> Enzyme N6-(lipoyl)lysine + NADH + H+ (R07618, EC 1.8.1.4). Catalysed by dihydrolipoyl dehydrogenase: lpdA.

Further reactions
- alpha-D-Glucose <=> beta-D-Glucose (R01602, EC 5.1.3.3). Catalysed by aldose 1-epimerase: MYF79_19910, MYF79_02515, MYF79_09605.
- beta-D-Glucose => beta-D-Glucose 6-phosphate. ATP + beta-D-Glucose <=> ADP + beta-D-Glucose 6-phosphate (R01600, EC 2.7.1.2). Catalysed by glucokinase: MYF79_28720.
- beta-D-Glucose => beta-D-Glucose 6-phosphate. Polyphosphate + beta-D-Glucose <=> Polyphosphate + beta-D-Glucose 6-phosphate (R02187, EC 2.7.1.63). Catalysed by polyphosphate glucokinase: MYF79_17125.
- alpha-D-Glucose 6-phosphate <=> beta-D-Glucose 6-phosphate (R02739, EC 5.3.1.9). Catalysed by glucose-6-phosphate isomerase: pgi.
- alpha-D-Glucose 6-phosphate <=> beta-D-Fructose 6-phosphate (R02740, EC 5.3.1.9). Catalysed by glucose-6-phosphate isomerase: pgi.
- D-Glyceraldehyde 3-phosphate => 3-Phospho-D-glycerate. D-Glyceraldehyde 3-phosphate + NADP+ + H2O <=> 3-Phospho-D-glycerate + NADPH + H+ (R01058, EC 1.2.1.9). Catalysed by glyceraldehyde-3-phosphate dehydrogenase (NADP+): MYF79_06450.
- Pyruvate <=> Phosphoenolpyruvate. ATP + Pyruvate + H2O <=> AMP + Phosphoenolpyruvate + Orthophosphate (R00199, EC 2.7.9.2). Catalysed by pyruvate, water dikinase: ppsA (MYF79_15635), ppsA (MYF79_00960).
- Acetate => Acetyl-CoA. ATP + Acetate + CoA <=> AMP + Diphosphate + Acetyl-CoA (R00235, EC 6.2.1.1). Catalysed by acetyl-CoA synthetase: acs (MYF79_04575).
- Acetaldehyde <=> Acetate. Acetaldehyde + NAD+ + H2O <=> Acetate + NADH + H+ (R00710, EC 1.2.1.3). Catalysed by aldehyde dehydrogenase (NAD+): MYF79_07760.
- Acetaldehyde <=> Acetate. Acetaldehyde + NADP+ + H2O <=> Acetate + NADPH + H+ (R00711, EC 1.2.1.-). Catalysed by aldehyde dehydrogenase: MYF79_17745.
- Ethanol <=> Acetaldehyde. Ethanol + NADP+ <=> Acetaldehyde + NADPH + H+ (R00746, EC 1.1.1.2). Catalysed by alcohol/geraniol dehydrogenase (NADP+): MYF79_31305.
- Ethanol <=> Acetaldehyde. Ethanol + NAD+ <=> Acetaldehyde + NADH + H+ (R00754, EC 1.1.1.1). Catalysed by S-(hydroxymethyl)glutathione dehydrogenase / alcohol dehydrogenase: MYF79_14760; alcohol dehydrogenase, propanol-preferring: MYF79_15590.
- D-Glucose 1-phosphate => alpha-D-Glucose. D-Glucose 1-phosphate + H2O <=> alpha-D-Glucose + Orthophosphate (R00947, EC 3.1.3.10). Catalysed by glucose-1-phosphatase: MYF79_03250.
- D-Glucose 1-phosphate <=> alpha-D-Glucose 6-phosphate (R00959, EC 5.4.2.2). Catalysed by phosphoglucomutase: MYF79_25495.

Modules complete in this genome
- Glycolysis, core module involving three-carbon compounds (M00002)
- Gluconeogenesis, oxaloacetate => fructose-6P (M00003)
- Glycolysis (Embden-Meyerhof pathway), glucose => pyruvate (M00001)
- Pyruvate oxidation, pyruvate => acetyl-CoA (M00307)
